# Other glycan degradation - Triticum aestivum (bread wheat)
KEGG pathway taes00511
Organism: Triticum aestivum (bread wheat) (Eukaryotes > Plants > Monocots > Grass family)
The steps and any description are KEGG's general ones. This genome's genes are matched to them by orthology.
Class: Metabolism > Glycan biosynthesis and metabolism

[Genes]
  123072529: beta-galactosidase-like [K01190; EC 3.2.1.23]
  123080747: beta-galactosidase-like [K01190; EC 3.2.1.23]
  123105695: alpha-mannosidase At3g26720-like [K01191; EC 3.2.1.24]
  123111404: alpha-mannosidase-like isoform X1 [K01191; EC 3.2.1.24]
  123123515: alpha-mannosidase At3g26720-like [K01191; EC 3.2.1.24]
  123180408: alpha-mannosidase-like isoform X1 [K01191; EC 3.2.1.24]
  123190375: alpha-mannosidase At3g26720-like [K01191; EC 3.2.1.24]
  123190935: alpha-mannosidase-like [K01191; EC 3.2.1.24]
  123112750: putative alpha-L-fucosidase 1 [K01206; EC 3.2.1.51]
  123052625: cytosolic endo-beta-N-acetylglucosaminidase 1-like [K01227; EC 3.2.1.96]
  123064876: beta-galactosidase 8-like [K12309; EC 3.2.1.23]
  123142395: beta-galactosidase 8-like isoform X1 [K12309; EC 3.2.1.23]
  123182804: beta-galactosidase 8-like isoform X1 [K12309; EC 3.2.1.23]
  123041089: beta-hexosaminidase 2-like [K12373; EC 3.2.1.52]
  123049096: beta-hexosaminidase 2-like [K12373; EC 3.2.1.52]
  123055958: beta-hexosaminidase 3-like [K12373; EC 3.2.1.52]
  123062898: beta-hexosaminidase 3-like [K12373; EC 3.2.1.52]
  123071757: beta-hexosaminidase 3-like [K12373; EC 3.2.1.52]
  123080086: beta-hexosaminidase 3-like [K12373; EC 3.2.1.52]
  123092947: beta-hexosaminidase 2-like [K12373; EC 3.2.1.52]
  123098218: beta-hexosaminidase 2-like [K12373; EC 3.2.1.52]
  123105862: beta-hexosaminidase 1-like [K12373; EC 3.2.1.52]
  123133269: beta-hexosaminidase 3-like [K12373; EC 3.2.1.52]
  123180066: beta-hexosaminidase 1-like [K12373; EC 3.2.1.52]
  123182032: beta-hexosaminidase 3-like isoform X1 [K12373; EC 3.2.1.52]
  123185045: beta-hexosaminidase 2-like [K12373; EC 3.2.1.52]
  123187816: beta-hexosaminidase 1-like [K12373; EC 3.2.1.52]
  123093802: alpha-L-fucosidase 2-like [K15923; EC 3.2.1.51]
  123098316: alpha-L-fucosidase 2-like [K15923; EC 3.2.1.51]
  123098318: alpha-L-fucosidase 2-like [K15923; EC 3.2.1.51]
  123105974: alpha-L-fucosidase 2-like [K15923; EC 3.2.1.51]
  123148335: alpha-L-fucosidase 2-like isoform X1 [K15923; EC 3.2.1.51]
  123045385: non-lysosomal glucosylceramidase-like [K17108; EC 3.2.1.45]
  123049086: non-lysosomal glucosylceramidase-like isoform X1 [K17108; EC 3.2.1.45]
  123071056: non-lysosomal glucosylceramidase-like [K17108; EC 3.2.1.45]
  123079428: non-lysosomal glucosylceramidase-like isoform X1 [K17108; EC 3.2.1.45]
  123086748: non-lysosomal glucosylceramidase-like isoform X1 [K17108; EC 3.2.1.45]
  123091221: non-lysosomal glucosylceramidase-like isoform X1 [K17108; EC 3.2.1.45]
  123096219: non-lysosomal glucosylceramidase-like isoform X1 [K17108; EC 3.2.1.45]
  123121071: non-lysosomal glucosylceramidase-like [K17108; EC 3.2.1.45]
  123156898: non-lysosomal glucosylceramidase-like [K17108; EC 3.2.1.45]
  123157002: non-lysosomal glucosylceramidase-like [K17108; EC 3.2.1.45]
  123166431: non-lysosomal glucosylceramidase-like [K17108; EC 3.2.1.45]
  123166667: non-lysosomal glucosylceramidase-like [K17108; EC 3.2.1.45]
  123181018: non-lysosomal glucosylceramidase-like [K17108; EC 3.2.1.45]
  123181424: non-lysosomal glucosylceramidase-like [K17108; EC 3.2.1.45]
